Organism: Homo sapiens

Components:
1. EIF4E1B (Eukaryotic translation initiation factor 4E type 1B, UniProt A6NMX2)
2. EIF4G3 (Eukaryotic translation initiation factor 4 gamma 3, UniProt O43432)
3. EIF4EBP3 (Eukaryotic translation initiation factor 4E-binding protein 3, UniProt O60516)
4. GIGYF1 (GRB10-interacting GYF protein 1, UniProt O75420)
5. EIF4E (Eukaryotic translation initiation factor 4E, UniProt P06730)
6. EIF4EBP1 (Eukaryotic translation initiation factor 4E-binding protein 1, UniProt Q13541)
7. EIF4EBP2 (Eukaryotic translation initiation factor 4E-binding protein 2, UniProt Q13542)
8. EIF4ENIF1 (Eukaryotic translation initiation factor 4E transporter, UniProt Q9NRA8)
9. ANGEL1 (RNA 2',3'-cyclic phosphatase ANGEL1, UniProt Q9UNK9)

hu.MAP: huMAP3_12383.1
Evidence: machine learning method evidence used in automatic assertion (ECO:0008004)

Complex: Predicted complex ANGEL1-EIF4E-EIF4E1B-EIF4EBP1 and others
Complex Portal accession: CPX-16452